# A6JDY1
Organism: Rattus norvegicus (translated from human by orthology)
Evidence: text mining, prediction, high-throughput screens or automatic expansion of pathway diagrams; not curated as such by hand
Identifier: A6JDY1

Text-mined or predicted regulation:
Transcription factors without a cited paper, each regulates transcription of A6JDY1: Egr1 [PAZAR, DoRothEA confidence D]